A KEGG organism pathway
Organism: Varroa jacobsoni (Eukaryotes > Animals > other Arthropods > Chelicerates)
The steps and any description are KEGG's general ones. This genome's genes are matched to them by orthology.

Reactions
- OPC8-CoA => trans-2-Enoyl-OPC8-CoA. OPC8-CoA + FAD <=> trans-2-Enoyl-OPC8-CoA + FADH2 (R07888, EC 1.3.3.6). Catalysed by acyl-CoA oxidase: 111263063, ACOX1 (111264924).
- OPC6-CoA => trans-2-Enoyl-OPC6-CoA. OPC6-CoA + FAD <=> trans-2-Enoyl-OPC6-CoA + FADH2 (R07892, EC 1.3.3.6). Catalysed by acyl-CoA oxidase: 111263063, ACOX1.
- OPC4-CoA => trans-2-Enoyl-OPC4-CoA. OPC4-CoA + FAD <=> trans-2-Enoyl-OPC4-CoA + FADH2 (R07896, EC 1.3.3.6). Catalysed by acyl-CoA oxidase: 111263063, ACOX1.
- Phosphatidylcholine => (9Z,12Z,15Z)-Octadecatrienoic acid. Phosphatidylcholine + H2O <=> 1-Acyl-sn-glycero-3-phosphocholine + (9Z,12Z,15Z)-Octadecatrienoic acid (R07859, EC 3.1.1.4). Catalysed by secretory phospholipase A2: 111260779, 111270492, 111270553, 111265127, 111265643; calcium-independent phospholipase A2: 111265035, 111266747; HRAS-like suppressor 3: 111267580.
- Phosphatidylcholine => (9Z,12Z,15Z)-Octadecatrienoic acid. Phosphatidylcholine + H2O <=> 2-Acyl-sn-glycero-3-phosphocholine + (9Z,12Z,15Z)-Octadecatrienoic acid (R07860, EC 3.1.1.32). Catalysed by HRAS-like suppressor 3: 111267580.

Name of this pathway: alpha-Linolenic acid metabolism - Varroa jacobsoni
KEGG pathway vja00592
Class: Metabolism > Lipid metabolism
